# iminoglycinuria pathway

Organism: Canis lupus familiaris
Source: Rat Genome Database Pathway Ontology annotations
Evidence codes: ISO sequence orthology

A condition associated with impaired renal tubular transport.

Genes annotated directly: ISO from SMPDB (32):
- AQP2 (aquaporin 2)
- SLC12A1 (solute carrier family 12 member 1)
- SLC22A2 (solute carrier family 22 member 2)
- AQP3 (aquaporin 3)
- SCNN1G (sodium channel epithelial 1 subunit gamma)
- ATP1B4 (ATPase Na+/K+ transporting family member beta 4)
- ATP1B1 (ATPase Na+/K+ transporting subunit beta 1)
- ATP1B3 (ATPase Na+/K+ transporting subunit beta 3)
- SLC7A9 (solute carrier family 7 member 9)
- SLC14A2 (solute carrier family 14 member 2)
- SLC7A7 (solute carrier family 7 member 7)
- SCNN1A (sodium channel epithelial 1 subunit alpha)
- ATP1B2 (ATPase Na+/K+ transporting subunit beta 2)
- FXYD2 (FXYD domain containing ion transport regulator 2)
- SLC1A1 (solute carrier family 1 member 1)
- ATP1A4 (ATPase Na+/K+ transporting subunit alpha 4)
- SLC6A20 (solute carrier family 6 member 20)
- AQP1 (aquaporin 1)
- SLC3A1 (solute carrier family 3 member 1)
- NR3C2 (nuclear receptor subfamily 3 group C member 2)
- SLC7A6 (solute carrier family 7 member 6)
- SLC3A2 (solute carrier family 3 member 2)
- SCNN1D (sodium channel epithelial 1 subunit delta)
- SLC7A8 (solute carrier family 7 member 8)
- ATP1A1 (ATPase Na+/K+ transporting subunit alpha 1)
- SCNN1B (sodium channel epithelial 1 subunit beta)
- SLC38A4 (solute carrier family 38 member 4)
- SLC12A6 (solute carrier family 12 member 6)
- SLC12A3 (solute carrier family 12 member 3)
- ATP1A3 (ATPase Na+/K+ transporting subunit alpha 3)
- SLC7A5 (solute carrier family 7 member 5)
- SLC22A6 (solute carrier family 22 member 6)

Identifier: PW:0001880
Synonyms: iminoglycinuria disease pathway
Parent terms: is a kidney disease pathway
